UMP biosynthesis via salvage pathway in Liquorilactobacillus capillatus DSM 19910

Class: Pyrimidine metabolism. Proteins placed by automatic annotation (unreviewed entries).

Sub-pathway: UMP from uracil
Step 1 of 1: uracil phosphoribosyltransferase (EC 2.4.2.9). Genes: upp (FC81_GL000516, A0A0R1M5G9)
  UMP + diphosphate = 5-phospho-alpha-D-ribose 1-diphosphate + uracil [RHEA:13017]

Sub-pathway: UMP from uridine
Step 1 of 1: uridine/cytidine kinase (EC 2.7.1.48). Genes: udk (FC81_GL001503, A0A0R1M0E6)
  uridine + ATP = UMP + ADP + H(+) [RHEA:16825]
  cytidine + ATP = CMP + ADP + H(+) [RHEA:24674]
